Tetrahydrofolate biosynthesis in Chunga burmeisteri

Class: Cofactor biosynthesis. Proteins placed by automatic annotation (unreviewed entries).

Sub-pathway: 5,6,7,8-tetrahydrofolate from 7,8-dihydrofolate
Step 1 of 1: dihydrofolate reductase (EC 1.5.1.3). Genes: Dhfr (CHUBUR_R13004, A0A7K5GTF1)
  (6S)-5,6,7,8-tetrahydrofolate + NADP(+) = 7,8-dihydrofolate + NADPH + H(+) [RHEA:15009]
